AGORA2 Streptococcus gallolyticus subsp gallolyticus ATCC BAA 2069: Exchange/demand reaction
Organism: Streptococcus gallolyticus subsp gallolyticus ATCC BAA 2069
150 reactions and 123 genes.

1. Demand for ATP, Cytosolic (DM_atp_c_)
   ATP + H2O -> ADP + H+ + phosphate  (cytosol)

2. DNA replication (dreplication)
   -> DNA replication  (cytosol)
   Genes: SGGBAA2069_RS00005 and SGGBAA2069_RS03405 and (dnaG [WP_043878663.1] or WP_012962601.1 or SGGBAA2069_RS07325) and (WP_012962197.1 or FOC63_RS00390 [WP_009854568.1] or SGGBAA2069_RS07755) and SGGBAA2069_RS03240 and SGGBAA2069_RS05040 and (topA [WP_013643118.1] or SGGBAA2069_RS05690) and SGGBAA2069_RS08135 and (gyrA [WP_009854236.1] or SGGBAA2069_RS05860) and unknown gene and SGGBAA2069_RS09130 and SGGBAA2069_RS04005 and SGGBAA2069_RS00010 and (scpB [WP_009854796.1] or SGGBAA2069_RS09025) and SGGBAA2069_RS05050 and SGGBAA2069_RS09030 and (WP_013643415.1 or FOC63_RS04690 [WP_009853250.1] or SGGBAA2069_RS09540) and SGGBAA2069_RS05115 and (SGGBAA2069_RS05535 or SGGBAA2069_RS06165) and SGGBAA2069_RS02440 and unknown gene and SGGBAA2069_RS08800 and SGGBAA2069_RS04080

3. Protein biosynthesis (pbiosynthesis)
   -> Protein biosynthesis  (cytosol)
   Genes: SGGBAA2069_RS07040 and SGGBAA2069_RS06465 and SGGBAA2069_RS07775 and SGGBAA2069_RS00980 and SGGBAA2069_RS09355 and SGGBAA2069_RS07035 and SGGBAA2069_RS00420 and unknown gene and (WP_012961309.1 or SGGBAA2069_RS00065) and SGGBAA2069_RS03895 and SGGBAA2069_RS09545 and SGGBAA2069_RS08000 and SGGBAA2069_RS00460 and SGGBAA2069_RS06950 and SGGBAA2069_RS11225 and SGGBAA2069_RS08290 and SGGBAA2069_RS11685 and SGGBAA2069_RS11220 and SGGBAA2069_RS02225 and SGGBAA2069_RS08685 and unknown gene and SGGBAA2069_RS04180 and SGGBAA2069_RS00530 and SGGBAA2069_RS10590 and SGGBAA2069_RS00490 and SGGBAA2069_RS00415 and SGGBAA2069_RS00505 and SGGBAA2069_RS06940 and SGGBAA2069_RS00440 and SGGBAA2069_RS09365 and SGGBAA2069_RS00485 and SGGBAA2069_RS00495 and SGGBAA2069_RS01385 and SGGBAA2069_RS00450 and SGGBAA2069_RS00410 and SGGBAA2069_RS01685 and SGGBAA2069_RS01420 and SGGBAA2069_RS07815 and (SGGBAA2069_RS02445 or WP_013642736.1) and SGGBAA2069_RS10340 and SGGBAA2069_RS11565 and SGGBAA2069_RS11010 and SGGBAA2069_RS00510 and SGGBAA2069_RS08600 and SGGBAA2069_RS01455 and SGGBAA2069_RS01995 and SGGBAA2069_RS00470 and SGGBAA2069_RS09535 and SGGBAA2069_RS00430 and (SGGBAA2069_RS00480 or SGGBAA2069_RS09835) and SGGBAA2069_RS06860 and SGGBAA2069_RS00535 and SGGBAA2069_RS00435 and SGGBAA2069_RS09360 and SGGBAA2069_RS00475 and SGGBAA2069_RS11580 and SGGBAA2069_RS06470 and SGGBAA2069_RS05920 and SGGBAA2069_RS00455 and SGGBAA2069_RS03095 and SGGBAA2069_RS00465 and SGGBAA2069_RS11205 and SGGBAA2069_RS01460 and SGGBAA2069_RS03470 and SGGBAA2069_RS02655 and SGGBAA2069_RS02230 and SGGBAA2069_RS04190 and SGGBAA2069_RS00545 and SGGBAA2069_RS00730 and SGGBAA2069_RS00425 and SGGBAA2069_RS11180 and SGGBAA2069_RS09975 and SGGBAA2069_RS09970 and SGGBAA2069_RS11215 and SGGBAA2069_RS00500 and SGGBAA2069_RS07335 and SGGBAA2069_RS00445

4. RNA transcription (rtranscription)
   -> RNA transcription  (cytosol)
   Genes: unknown genes and SGGBAA2069_RS08150 and (SGGBAA2069_RS08140 or rnc [WP_009854642.1]) and SGGBAA2069_RS06835 and SGGBAA2069_RS08155 and SGGBAA2069_RS06745 and (rnpA [WP_003066688.1] or SGGBAA2069_RS10560) and SGGBAA2069_RS00540 and SGGBAA2069_RS00740 and SGGBAA2069_RS00745 and (SGGBAA2069_RS07320 or rpoD [WP_009854480.1]) and SGGBAA2069_RS02115

Boundary reactions, cytosol, leaves the system: 4-Hydroxy-benzyl alcohol; 5-deoxyribose; Hydroquinone; Sodium; Biotin; 5-Deoxyadenosine; teichuronic acid (GlcA + GalNac, 45 repeating unit).

Boundary reactions, cytosol, both ways: 4,5-dihydroxy-2,3-pentanedione; Produced biomass; Peptidoglycan polymer (n-1 subunits); Sulfur.

Boundary reactions, extracellular space, both ways: 1,2-Diacyl-sn-glycerol (dioctadecanoyl, n-C18:0); meso-2,6-Diaminoheptanedioate; 7-Aminoclonazepam; chenodeoxycholate; L-cysteate(1-); Tyr-194 of apo-glycogenin protein (primer for glycogen synthesis); Acetate; Acetaldehyde; N-acetyl-D-glucosamine; (R)-Acetoin; L-alanyl-L-aspartate; L-alanyl-L-glutamine; L-alanyl-L-glutamate; L-alanylglycine; L-alanyl-L-histidine; L-alanyl-L-leucine; L-alanyl-L-threonine; 7-Amino Nitrozepam; L-arabinose; Arbutin; L-arginine; Biotin; butanesulfonate; benzoate; Benzamide; calcium(2+); Cadmium; cellobiose; L-cysteinylglycine; Chloramphenicol; Cholate; Chloride; Carbon dioxide; Co2+; Cu2+; L-cysteine; Clonazepam; deoxycholic acid; glycochenodeoxycholate; Diacetyl; ethanesulfonate; Ethanol; Fe2+; Fe3+; Ferrichrome; Folate; Formate; D-Fructose; galactitol; D-Glucosamine; glycocholate; D-glucose; L-glutamine; L-glutamate; Glycine; Glycyl-L-asparagine; Glycyl-L-aspartate; glycine betaine; Gly-Cys; Glycyl-L-glutamine; Glycyl-L-glutamate; glycogen, structure 2 (glycogenin-1,6-{7[1,4-Glc], 4[1,4-Glc]}); glycogen, structure 4 (glycogenin-1,6-{2[1,4-Glc], [1,4-Glc]}); glycogen, structure 5 (glycogenin-2[1,4-Glc]); Glycylleucine; Glycyl-L-methionine; Glycylphenylalanine; Glycylproline; Glycyl-L-tyrosine; proton; Water; hexanesulfonate; Hg2+; L-isoleucine; Isethionic acid; potassium; L-lactate; Lactose; L-leucine; L-lysine; Maltose; Maltohexaose; maltotriose; D-Mannose; mannotriose (beta-1,4); D-Methionine; L-methionine; L-methionyl-L-alanine; L-methionine-R-sulfoxide; L-Methionine Sulfoxide; magnesium; Mn2+; D-Mannitol; 3-(n-Morpholino)Propanesulfonic Acid; Menaquinone 7; methanesulfonate; Sodium; Nicotinate; Nitrosochloramphenicol; Ammonium; Nitrazepam, Benzalin, Neozepam; O2; Ornithine; Lead; Protoheme; hydrogenphosphate; (R)-Pantothenate; L-proline; Putrescine; Pyridoxine; Ubiquinone-8; Riboflavin; Salicin; D-glucitol; L-serine; Siroheme; sulfate; Spermidine; starch, structure 1 (1,6-{7[1,4-Glc], 4[1,4-Glc]}); starch, structure 2 (1,6-{2[1,4-Glc], [1,4-Glc]}); Stachyose; Succinate; Sucrose; sulfoacetate; Taurine; taurocholate; taurochenodeoxycholate; Taurodeoxycholic acid; Thiamin; Trehalose; uracil; L-valine; Xanthine; aldehydo-D-xylose; Zinc.